Fatty acid biosynthesis in Streptomyces jumonjinensis

Class: Lipid metabolism. Proteins placed by automatic annotation (unreviewed entries).

Member: beta-ketoacyl-[acyl-carrier-protein] synthase III (EC 2.3.1.180). Genes: fabH (FF041_00215, A0A646K949), fabH (FF041_02080, A0A646K9Y9), fabH (FF041_04335, A0A646KBG1), fabH (FF041_36935, A0A646KTB6)
  malonyl-[ACP] + acetyl-CoA + H(+) = 3-oxobutanoyl-[ACP] + CO2 + CoA [RHEA:12080]
Member: 3-oxoacyl-[acyl-carrier-protein] reductase (EC 1.1.1.100). Genes: fabG (FF041_15870, A0A646KHU8)
  a (3R)-hydroxyacyl-[ACP] + NADP(+) = a 3-oxoacyl-[ACP] + NADPH + H(+) [RHEA:17397]
Member: beta-ketoacyl-[acyl-carrier-protein] synthase I (EC 2.3.1.41); beta-ketoacyl-[acyl-carrier-protein] synthase II (EC 2.3.1.179). Genes: fabF (FF041_36925, A0A646KUE3)
  a fatty acyl-[ACP] + malonyl-[ACP] + H(+) = a 3-oxoacyl-[ACP] + holo-[ACP] + CO2 [RHEA:22836]
  (9Z)-hexadecenoyl-[ACP] + malonyl-[ACP] + H(+) = 3-oxo-(11Z)-octadecenoyl-[ACP] + holo-[ACP] + CO2 [RHEA:55040]
Other members. Genes: acpP (FF041_36930, A0A646KT33), acpP (FF041_37015, A0A646KT54)
